L-homocysteine biosynthesis in Phialocephala subalpina

Class: Amino-acid biosynthesis. Proteins placed by automatic annotation (unreviewed entries).

Sub-pathway: L-homocysteine from S-adenosyl-L-homocysteine
Step 1 of 1: adenosylhomocysteinase (EC 3.13.2.1). Genes: PAC_11935 (A0A1L7XAG9)
  S-adenosyl-L-homocysteine + H2O = L-homocysteine + adenosine [RHEA:21708]
